heme b biosynthesis I (aerobic)

Organism: Solanum lycopersicum
Source: TomatoCyc table of 20230103 (computationally predicted pathway/genome database)

Identifier: HEME-BIOSYNTHESIS-II
Pathway class: Heme b Biosynthesis
Part of: superpathway of heme b biosynthesis from glutamate
Linked pathways: heme b -> protoheme + (2E,6E)-farnesyl diphosphate + H2O => ferroheme o + diphosphate; uroporphyrinogen-III -> tetrapyrrole biosynthesis I (from glutamate)
Evidence in the reference record: experimental

Summary (from the reference record of this pathway):
General background: Heme (protoheme, heme b) is an iron-containing prosthetic group found in many essential proteins including cytochromes and heme-containing globins. It is a porphyrin member of the cyclic tetrapyrroles. It is biosynthesized as protoheme, but different derivatives of protoheme can be formed that differ in modifications to the porphyrin ring, including how it is bound to the protein, such as for instance in heme o or heme d. The protoheme biosynthetic pathway shown here for plants is generally found in archae and some bacteria (including ECOLI) [PMID 13680202] [PMID 12177321] [PMID 16093570]. In all these organisms the tetrapyrrole biosynthesis pathway starts with glutamate (see tetrapyrrole biosynthesis I (from glutamate)). Plants biosynthesize heme and compounds derived from heme via glutamate for various biological functions such as photosynthetic and respiratory cytochromes (energy transduction), oxidases (catalase, peroxidase) employed for scavenging reactive oxygen species (ROS), hemoglobin including leghemoglobin (oxygen homeostasis) and cytochrome P450 for the production of specialized (secondary) metabolites [PMID 17416636]. There is a similar pathway for the biosynthesis of heme in E.coli and several other species of bacteria. However, it includes an enzyme, anaerobic coproporphyrinogen III oxidase (EC 1.3.99.22), that can catalyze the transition from coproporphyrinogen III to protoporphyrinogen IX without the need for molecular oxygen. This enzyme is found in many bacteria, but does not appear to be present in archaea or eukarya (the only reference for the enzyme in a eukaryote is in the organism Tetrahymena thermophila, but this finding is based on sequence analysis alone, and has not been verified biochemically) [PMID 12114526]. About the pathway: There are several branchpoints along the way from glutamate to heme that give rise to various other essential, structural related compounds of heme. One branch point at uroporphyrinogen-III leads to biosynthesis of siroheme (see siroheme biosynthesis), a heme-like prosthetic group that is found in only two but indispensable plant enzymes, sulfite and nitrite reductases [PMID 9006913]. A second branch point at protoporphyrin IX leads to biosynthesis of chlorophyll in plants (see 3,8-divinyl-chlorophyllide a biosynthesis I (aerobic, light-dependent)) and bacteriochlorophyll in photosynthetic bacteria. Two enzymes at that branchpoint, i.e. ferrochelatase [PMID 17416636] and Mg-chelatase decide whether protoporphyrin IX is channeled towards Mg-containing chlorophyllides or Fe-containing hemes. The two ferrochelatases (FC1 and FC2) found in Arabidopsis thaliana have been identified and characterized. The difference in expression pattern and localization between the two ferrochelatases has been interpreted as a division of the corresponding function. FC1 has been shown to be co-expressed with the entry enzyme of the tetrapyrrole biosynthesis I (from glutamate), i.e. glutamyl-tRNA reductase (HEMA2) and is involved under normal conditions in heme biosynthesis in non-photosynthetic tissues. However, under oxidative stress, FC1 together with HEMA2 is induced in photosynthetic tissues and contributes to heme supply for defensive hemoproteins such as cytochrome P450's. The other cooperative pair, i.e. FC2 and HEMA1 is involved under normal conditions in heme biosynthesis in photosynthetic tissues [PMID 17416636]. Two more enzymes involved in the heme biosynthesis have been characterized in Arabidopsis thaliana so far. Coproporphyrinogen III oxidase, which forms protoporphyrinogen IX by oxidative decarboxylation and protoporphyrinogen oxidase generating protoporphyrin IX the aforementioned branchpoint compound of the pathway [PMID 8982084].

Reactions in order:
1. uroporphyrinogen-III + 4 H+ => coproporphyrinogen III + 4 CO2 (EC 4.1.1.37; UROGENDECARBOX-RXN)
   enzyme: uroporphyrinogen decarboxylase, encoded by Solyc06g048730.3, Solyc10g007320.3
2. coproporphyrinogen III + dioxygen + 2 H+ => protoporphyrinogen IX + 2 CO2 + 2 H2O (EC 1.3.3.3; RXN0-1461)
   enzyme: coproporphyrinogen III oxidase, encoded by Solyc10g005110.3
3. protoporphyrinogen IX + 3 dioxygen => protoporphyrin IX + 3 hydrogen peroxide (EC 1.3.3.4; PROTOPORGENOXI-RXN)
   enzyme: protoporphyrinogen oxidase, encoded by Solyc01g079090.4, Solyc03g005080.4
4. protoporphyrin IX + Fe2+ => protoheme + 2 H+ (EC 4.98.1.1; PROTOHEMEFERROCHELAT-RXN; location: periplasm (sensu Gram-negative Bacteria), cytosol)
   enzyme: ferrochelatase, encoded by Solyc05g018650.4, Solyc08g065480.3, Solyc08g065630.3, Solyc10g084140.2

Genes (9): Solyc06g048730, Solyc10g007320, Solyc10g005110, Solyc01g079090, Solyc03g005080, Solyc05g018650, Solyc08g065480, Solyc08g065630, Solyc10g084140
